L-proline degradation into L-glutamate in Azospirillum doebereinerae

Class: Amino-acid degradation. Proteins placed by automatic annotation (unreviewed entries).

Sub-pathway: L-glutamate from L-proline
Step 2 of 2: L-glutamate gamma-semialdehyde dehydrogenase (EC 1.2.1.88); proline dehydrogenase (EC 1.5.5.2). Genes: putA (EJ913_26325, A0A433J1K2)
  L-glutamate 5-semialdehyde + NAD(+) + H2O = L-glutamate + NADH + 2 H(+) [RHEA:30235]
  L-proline + a quinone = (S)-1-pyrroline-5-carboxylate + a quinol + H(+) [RHEA:23784]
